A KEGG organism pathway
Organism: Desulfobacter hydrogenophilus (Prokaryotes > Bacteria > Thermodesulfobacteriota > Desulfobacter)
Genes are placed on KEGG's reference pathway by orthology. The organism may not use every step.
Only part of this genome's gene assignments is listed here.

## Reaction sequence 1
1) Glycine + Lipoylprotein <=> [Protein]-S8-aminomethyldihydrolipoyllysine + CO2 (R03425, EC 1.4.4.2). Catalysed by glycine cleavage system P protein (glycine dehydrogenase) subunit 1: EYB58_16355; glycine cleavage system P protein (glycine dehydrogenase) subunit 2: EYB58_16350.
2) [Protein]-S8-aminomethyldihydrolipoyllysine + Tetrahydrofolate <=> Dihydrolipoylprotein + 5,10-Methylenetetrahydrofolate + Ammonia (R04125, EC 2.1.2.10). Catalysed by glycine cleavage system T protein (aminomethyltransferase): EYB58_16365.
3) Dihydrolipoylprotein <=> Lipoylprotein. Dihydrolipoylprotein + NAD+ <=> Lipoylprotein + NADH + H+ (R03815, EC 1.8.1.4). Catalysed by dihydrolipoyl dehydrogenase: EYB58_10105, lpdA (EYB58_16375).
4) From the substrate of step 2: Glycine + Tetrahydrofolate => Ammonia + 5,10-Methylenetetrahydrofolate. Glycine + Tetrahydrofolate + NAD+ <=> 5,10-Methylenetetrahydrofolate + Ammonia + CO2 + NADH + H+ (R01221, EC 1.4.1.27). Catalysed by glycine cleavage system P protein (glycine dehydrogenase) subunit 1: EYB58_16355; glycine cleavage system P protein (glycine dehydrogenase) subunit 2: EYB58_16350; dihydrolipoyl dehydrogenase: EYB58_10105, lpdA; glycine cleavage system T protein (aminomethyltransferase): EYB58_16365; glycine cleavage system H protein: gcvH (EYB58_16360).

## Further reactions
Enzyme N6-(dihydrolipoyl)lysine <=> Enzyme N6-(lipoyl)lysine. Enzyme N6-(dihydrolipoyl)lysine + NAD+ <=> Enzyme N6-(lipoyl)lysine + NADH + H+ (R07618, EC 1.8.1.4). Catalysed by dihydrolipoyl dehydrogenase: EYB58_10105, lpdA.
(R)-Lipoate => Lipoyl-AMP. ATP + (R)-Lipoate <=> Diphosphate + Lipoyl-AMP (R07770, EC 6.3.1.20). Catalysed by lipoate---protein ligase: EYB58_15175.
Octanoic acid => [Lipoyl-carrier protein E2]-N6-octanoyl-L-lysine. ATP + Octanoic acid + Lipoyl-carrier protein E2 <=> [Lipoyl-carrier protein E2]-N6-octanoyl-L-lysine + AMP + Diphosphate (R12429, EC 6.3.1.20). Catalysed by lipoate---protein ligase: EYB58_15175.
(R)-Lipoate => Lipoylprotein. ATP + (R)-Lipoate + Glycine cleavage system H <=> Lipoylprotein + AMP + Diphosphate (R12433, EC 6.3.1.20). Catalysed by lipoate---protein ligase: EYB58_15175.
Dihydrolipoate => Dihydrolipoyl-AMP. ATP + Dihydrolipoate <=> Dihydrolipoyl-AMP + Diphosphate (R12434). Catalysed by lipoate---protein ligase: EYB58_15175.
(R)-Lipoate => Enzyme N6-(lipoyl)lysine. ATP + (R)-Lipoate + Lipoyl-carrier protein E2 <=> Enzyme N6-(lipoyl)lysine + AMP + Diphosphate (R12449, EC 6.3.1.20). Catalysed by lipoate---protein ligase: EYB58_15175.

Name of this pathway: Lipoic acid metabolism - Desulfobacter hydrogenophilus
KEGG pathway dhg00785
Class: Metabolism > Metabolism of cofactors and vitamins

## Modules complete in this genome
Glycine cleavage system (M00621)
Pyruvate oxidation, pyruvate => acetyl-CoA (M00307)
